Pathway: Glycerophospholipid metabolism - Gluconacetobacter diazotrophicus PA1 5 (Brazil)
KEGG pathway gdi00564
Organism: Gluconacetobacter diazotrophicus PA1 5 (Brazil) (Prokaryotes > Bacteria > Alphaproteobacteria > Gluconacetobacter)
Projected from a reference pathway through KEGG orthologs, so not all of it need apply to this organism.
Class: Metabolism > Lipid metabolism

Phosphatidylcholine (PC) biosynthesis, PE => PC (module M00091, complete in this genome):
Step 1: Phosphatidylethanolamine => Phosphatidyl-N-methylethanolamine. S-Adenosyl-L-methionine + Phosphatidylethanolamine <=> S-Adenosyl-L-homocysteine + Phosphatidyl-N-methylethanolamine (R02056, EC 2.1.1.17). Catalysed by phosphatidylethanolamine/phosphatidyl-N-methylethanolamine N-methyltransferase: pmtA (GDI2102).
Step 2: Phosphatidyl-N-methylethanolamine => Phosphatidyl-N-dimethylethanolamine. S-Adenosyl-L-methionine + Phosphatidyl-N-methylethanolamine <=> S-Adenosyl-L-homocysteine + Phosphatidyl-N-dimethylethanolamine (R03424, EC 2.1.1.71). Catalysed by phosphatidylethanolamine/phosphatidyl-N-methylethanolamine N-methyltransferase: pmtA.
Step 3: Phosphatidyl-N-dimethylethanolamine => Phosphatidylcholine. S-Adenosyl-L-methionine + Phosphatidyl-N-dimethylethanolamine <=> S-Adenosyl-L-homocysteine + Phosphatidylcholine (R01320, EC 2.1.1.71). Catalysed by phosphatidylethanolamine/phosphatidyl-N-methylethanolamine N-methyltransferase: pmtA.

Phosphatidylethanolamine (PE) biosynthesis, PA => PS => PE (module M00093, complete in this genome):
Step 1: Phosphatidate => CDP-diacylglycerol. CTP + Phosphatidate <=> Diphosphate + CDP-diacylglycerol (R01799, EC 2.7.7.41). Catalysed by phosphatidate cytidylyltransferase: cdsA (GDI2148).
Step 2: CDP-diacylglycerol => Phosphatidylserine. CDP-diacylglycerol + L-Serine <=> CMP + Phosphatidylserine (R01800, EC 2.7.8.8). Catalysed by CDP-diacylglycerol---serine O-phosphatidyltransferase: pssA (GDI3309).
Step 3: Phosphatidylserine => Phosphatidylethanolamine. Phosphatidylserine <=> Phosphatidylethanolamine + CO2 (R02055, EC 4.1.1.65). Catalysed by phosphatidylserine decarboxylase: GDI3308.

Further reactions:
- Phosphatidylcholine => Choline phosphate + 1,2-Diacyl-sn-glycerol. Phosphatidylcholine + H2O <=> 1,2-Diacyl-sn-glycerol + Choline phosphate (R01312, EC 3.1.4.3). Catalysed by phospholipase C: plcA (GDI2475), plcN (GDI2477).
- sn-Glycero-3-phosphocholine => sn-Glycerol 3-phosphate + Choline. sn-Glycero-3-phosphocholine + H2O <=> Choline + sn-Glycerol 3-phosphate (R01030, EC 3.1.4.46). Catalysed by glycerophosphoryl diester phosphodiesterase: GDI3757.
- sn-Glycerol 3-phosphate <=> Glycerone phosphate. sn-Glycerol 3-phosphate + NAD+ <=> Glycerone phosphate + NADH + H+ (R00842, EC 1.1.1.94). Catalysed by glycerol-3-phosphate dehydrogenase (NAD(P)+): gpsA (GDI2073).
- 1-Acyl-sn-glycerol 3-phosphate => Phosphatidate. Phosphatidate + CoA <=> 1-Acyl-sn-glycerol 3-phosphate + Acyl-CoA (R02241, EC 2.3.1.51). Catalysed by 1-acyl-sn-glycerol-3-phosphate acyltransferase: GDI3298.
- sn-Glycerol 3-phosphate <=> Glycerone phosphate. sn-Glycerol 3-phosphate + NADP+ <=> Glycerone phosphate + NADPH + H+ (R00844, EC 1.1.1.94). Catalysed by glycerol-3-phosphate dehydrogenase (NAD(P)+): gpsA.
- sn-Glycerol 3-phosphate <=> Glycerone phosphate. sn-Glycerol 3-phosphate + FAD <=> Glycerone phosphate + FADH2 (R00848, EC 1.1.5.3). Catalysed by glycerol-3-phosphate dehydrogenase: glpD (GDI0262), glpD (GDI1751).
- sn-Glycerol 3-phosphate => 1-Acyl-sn-glycerol 3-phosphate. Acyl phosphate + sn-Glycerol 3-phosphate <=> 1-Acyl-sn-glycerol 3-phosphate + Orthophosphate (R12241, EC 2.3.1.275). Catalysed by acyl phosphate:glycerol-3-phosphate acyltransferase: GDI0047.
- Phosphatidylethanolamine => Ethanolamine phosphate + 1,2-Diacyl-sn-glycerol. Phosphatidylethanolamine + H2O <=> 1,2-Diacyl-sn-glycerol + Ethanolamine phosphate (R02052, EC 3.1.4.3). Catalysed by phospholipase C: plcA, plcN.
- Ethanolamine <=> Acetaldehyde. Ethanolamine <=> Acetaldehyde + Ammonia (R00749, EC 4.3.1.7). Catalysed by ethanolamine ammonia-lyase large subunit: eutB (GDI0310); ethanolamine ammonia-lyase small subunit: eutC (GDI0306).
- sn-Glycero-3-phosphoethanolamine => Ethanolamine + sn-Glycerol 3-phosphate. sn-Glycero-3-phosphoethanolamine + H2O <=> Ethanolamine + sn-Glycerol 3-phosphate (R01470, EC 3.1.4.46). Catalysed by glycerophosphoryl diester phosphodiesterase: GDI3757.
- CDP-diacylglycerol => Phosphatidate. CDP-diacylglycerol + H2O <=> CMP + Phosphatidate (R01797, EC 3.6.1.26). Catalysed by CDP-diacylglycerol pyrophosphatase: cdh (GDI2008).
- CDP-diacylglycerol => Phosphatidylglycerophosphate. CDP-diacylglycerol + sn-Glycerol 3-phosphate <=> CMP + Phosphatidylglycerophosphate (R01801, EC 2.7.8.5). Catalysed by CDP-diacylglycerol---glycerol-3-phosphate 3-phosphatidyltransferase: pgsA (GDI1819).
- Phosphatidylglycerophosphate => Phosphatidylglycerol. Phosphatidylglycerophosphate + H2O <=> Phosphatidylglycerol + Orthophosphate (R02029, EC 3.1.3.27). Catalysed by phosphatidylglycerophosphatase A: pgpA (GDI1951).
- Phosphatidylglycerol => 1,2-Diacyl-sn-glycerol + 1,2-Diacyl-sn-glycerol. Phosphatidylglycerol + H2O <=> 1,2-Diacyl-sn-glycerol + sn-Glycerol 3-phosphate (R02027, EC 3.1.4.3). Catalysed by phospholipase C: plcA, plcN.
- Phosphatidylglycerol => Cardiolipin. 2 Phosphatidylglycerol <=> Cardiolipin + Glycerol (R07390, EC 2.7.8.-). Catalysed by cardiolipin synthase A/B: GDI1965.

Modules complete in this genome:
- Phosphatidylcholine (PC) biosynthesis, PE => PC (M00091)
- Phosphatidylethanolamine (PE) biosynthesis, PA => PS => PE (M00093)
